Gut microbiome atlas model msp_1229: Pentose phosphate pathway
Organism: Bacteroides ilei (metagenomic species pangenome msp_1229)
13 reactions.
The model file names no subsystems; reactions are grouped by the subsystem or pathway that their identifiers have in BiGG, VMH, KEGG or MetaCyc, so a group may be only a fragment of its pathway.

1. ATP:D-ribose 5-phosphotransferase (rxn00772), EC 2.7.1.15
   ATP + D-Ribose -> ADP + ribose-5-phosphate  (cytosol)

2. ATP:D-ribose-5-phosphate pyrophosphotransferase (rxn00770), EC 2.7.6.1
   ATP + ribose-5-phosphate -> AMP + PRPP  (cytosol)

3. D-Ribose-5-phosphate ketol-isomerase (rxn00777), EC 5.3.1.6
   ribose-5-phosphate <-> D-Ribulose5-phosphate  (cytosol)

4. D-Ribulose-5-phosphate 3-epimerase (rxn01116), EC 5.1.3.1
   D-Ribulose5-phosphate <-> D-Xylulose5-phosphate  (cytosol)

5. D-Ribose 1,5-phosphomutase (rxn00778), EC 5.4.2.2, 5.4.2.7
   Ribose 1-phosphate <-> ribose-5-phosphate  (cytosol)

6. 2-Deoxy-D-ribose-5-phosphate acetaldehyde-lyase (rxn00784), EC 4.1.2.4
   deoxyribose-5-phosphate <-> Acetaldehyde + Glyceraldehyde3-phosphate  (cytosol)

7. Sedoheptulose-7-phosphate:D-glyceraldehyde-3-phosphate (rxn01200), EC 2.2.1.1
   Glyceraldehyde3-phosphate + Sedoheptulose7-phosphate -> ribose-5-phosphate + D-Xylulose5-phosphate  (cytosol)

8. 2-dehydro-3-deoxy-D-gluconate-6-phosphate (rxn03884), EC 4.1.2.14
   2-Keto-3-deoxy-6-phosphogluconate <-> Pyruvate + Glyceraldehyde3-phosphate  (cytosol)

9. beta-D-Glucose:NAD+ 1-oxoreductase (rxn01108), EC 1.1.1.47
   NAD + beta-D-Glucose <-> NADH + H+ + Gluconolactone  (cytosol)

10. beta-D-Glucose:NADP+ 1-oxoreductase (rxn01109), EC 1.1.1.47
   NADP + beta-D-Glucose <-> NADPH + H+ + Gluconolactone  (cytosol)

11. ATP:2-dehydro-3-deoxy-D-gluconate 6-phosphotransferase (rxn01123), EC 2.7.1.45
   ATP + 2-keto-3-deoxygluconate -> ADP + 2-Keto-3-deoxy-6-phosphogluconate  (cytosol)

12. Deoxyribokinase (rxn01987), EC 2.7.1.15
   ADP + deoxyribose-5-phosphate <-> ATP + Thyminose  (cytosol)

13. glycerate kinase (rxn08647), EC 2.7.1.31
   ATP + Glycerate -> ADP + 2-Phospho-D-glycerate  (cytosol)